Organism: Helianthus annuus

Inferred computationally, by protein orthology, from the curated rice pathway; names of forms and residue numbers follow that pathway's proteins.

Steps (the source gives no order; links and order are inferred where one step's product is used by another):

Step 1: Expression of PRR95
Outputs: LOC110872992
Location: nucleoplasm
Followed by: step 2

Step 2: Expression of CCA1
Outputs: Homologues of CCA1
Location: nucleoplasm
Activated by: CK2 alpha:CK2 beta | PIF3:PHYA
Inhibited by: Homologues of PRR73 | LOC110872992 | Homologues of CHE
Where:
  Homologues of CCA1 = any of LOC110912437, LOC110879133, LOC110879135
  CK2 alpha:CK2 beta = complex of Homologues of CK2 beta, Homologues of CK2 alpha
  Homologues of CK2 beta = any of LOC110918682, LOC110864629, LOC110890826, LOC110864520, LOC110920793, LOC110875811
  Homologues of CK2 alpha = any of LOC110903987, LOC110869049
  Homologues of PRR73 = any of LOC110904364, LOC110868813, LOC110881314, LOC110872493, LOC110894949, LOC110910090, LOC110904989
  Homologues of CHE = any of LOC110926353, LOC110904447
  PIF3:PHYA = complex of Ghost homologue of PIF3, Homologues of PfrA
  Homologues of PfrA = any of LOC110916989, LOC118491371, LOC110865835, HanXRQr2_Chr06g0268231
Followed by: step 4, step 3

Step 3: Phosphorylation of CCA1
Reaction: Homologues of CCA1 + ATP → ADP + phosphorylated Homologues of CCA1
Location: nucleoplasm
Catalysed by: CK2 alpha:CK2 beta, protein serine/threonine kinase activity (EC 2.7.11.-)
Followed by: step 4

Step 4: Expression of PRR1/TOC1
Outputs: Homologues of TOC1
Location: nucleoplasm
Inhibited by: Homologues of CCA1
Where:
  Homologues of TOC1 = any of LOC110873837, LOC110917737
Followed by: step 5, step 6

Step 5: Expression of CHE
Outputs: Homologues of CHE
Location: nucleoplasm
Inhibited by: Homologues of TOC1
Followed by: step 2

Step 6: ubiquitin mediated degradation of TOC1
Inputs: Homologues of TOC1
Location: nucleoplasm
Inhibited by: ZTL:GI
Where:
  ZTL:GI = complex of Homologues of ZTL, Ghost homologue of OsGI
  Homologues of ZTL = any of LOC110868908, LOC110894572, LOC110877479

Step 7: conversion of active PHYA into inactive PHYA
Reaction: Homologues of PrA (active) → Homologues of PrA (inactive)
Location: cytosol
Where:
  Homologues of PrA = any of LOC110916989, LOC118491371, LOC110865835, HanXRQr2_Chr06g0268231
Followed by: step 9, step 8

Step 8: conversion of inactive PHYA into active PHYA
Reaction: Homologues of PrA (inactive) → Homologues of PrA (active)
Location: cytosol
Followed by: step 9, step 7

Step 9: translocation of PHYA from cytosol to nucleoplasm
Reaction: Homologues of PrA [cytosol] → Homologues of PfrA [nucleoplasm]

Step 10: conversion of active PHYB into inactive PHYB
Reaction: Homologues of PrB (active) → Homologues of PrB (inactive)
Location: cytosol
Activated by: Far-red light
Where:
  Homologues of PrB = any of LOC110922010, LOC110884523
  Far-red light = photon
Followed by: step 12, step 11

Step 11: conversion of inactive PHYB into active PHYB
Reaction: Homologues of PrB (inactive) → Homologues of PrB (active)
Location: cytosol
Activated by: Red light
Where:
  Red light = photon
Followed by: step 12, step 10

Step 12: translocation of PHYB from cytosol to nucleoplasm
Reaction: Homologues of PrB [cytosol] → Homologues of PfrB [nucleoplasm]
Where:
  Homologues of PfrB = any of LOC110922010, LOC110884523

Step 13: Activation of CRY
Outputs: CRY
Location: nucleoplasm
Activated by: Blue light
Where:
  CRY = any of Homologues of CRY1, LOC110930871
  Homologues of CRY1 = any of LOC110940921, LOC110936924
  Blue light = photon

Step 14: ubiquitin mediated degradation of HY5
Inputs: Homologues of Hy5
Location: nucleoplasm
Inhibited by: COP1:SPA1
Where:
  Homologues of Hy5 = any of LOC110923683, LOC110898577
  COP1:SPA1 = complex of Ghost homologue of COP1, Homologues of SPA1
  Homologues of SPA1 = any of LOC110930367, LOC110891476, LOC110884909

Members (40): HanXRQr2_Chr06g0268231, LOC110864520, LOC110864629, LOC110865835, LOC110868813, LOC110868908, LOC110869049, LOC110872493, LOC110872992, LOC110873837, LOC110875811, LOC110877479, LOC110879133, LOC110879135, LOC110881314, LOC110884523, LOC110884909, LOC110890826, LOC110891476, LOC110894572, LOC110894949, LOC110898577, LOC110903987, LOC110904364, LOC110904447, LOC110904989, LOC110910090, LOC110912437, LOC110916989, LOC110917737, LOC110918682, LOC110920793, LOC110922010, LOC110923683, LOC110926353, LOC110930367, LOC110930871, LOC110936924, LOC110940921, LOC118491371

These steps make up the pathway: Circadian rhythm
Plant Reactome R-HAN-8933811; GO: circadian rhythm (GO:0007623)